Organism: Arabidopsis thaliana

Ligands in cell-cell communication lists:
- AT1G24140: listed by PlantPhoneDB; from orthologs
- AT1G59970: listed by PlantPhoneDB; from orthologs
- MMP: listed by PlantPhoneDB; from orthologs

Receptor: SRF4
Protein name: Protein STRUBBELIG-RECEPTOR FAMILY 4